1-deoxy-D-xylulose 5-phosphate biosynthesis in Planifilum fimeticola

Class: Metabolic intermediate biosynthesis. Proteins placed by automatic annotation (unreviewed entries).

Sub-pathway: 1-deoxy-D-xylulose 5-phosphate from D-glyceraldehyde 3-phosphate and pyruvate
Step 1 of 1: 1-deoxy-D-xylulose-5-phosphate synthase (EC 2.2.1.7). Genes: dxs (CLV97_12065, A0A2T0LCS6)
  D-glyceraldehyde 3-phosphate + pyruvate + H(+) = 1-deoxy-D-xylulose 5-phosphate + CO2 [RHEA:12605]
